# Homologous recombination - Osmerus eperlanus (European smelt)
KEGG pathway oep03440
Organism: Osmerus eperlanus (European smelt) (Eukaryotes > Animals > Fishes > other Teleostei)
Projected from a reference pathway through KEGG orthologs, so not all of it need apply to this organism.
Class: Genetic Information Processing > Replication and repair

## Interactions and regulation (reference wiring, genes placed by orthology)
atm phosphorylates 134031159 [BRCA1].
134031159 [BRCA1] binds brip1, bard1 and abraxas1.
134031159 [BRCA1] is linked to brca2 and sem1 (relation type not given).
brip1 binds topbp1.
brca2 binds sem1.
rad50 binds mre11a.
rad50 is linked to nbn (relation type not given).
babam1 binds babam2, brcc3 and abraxas1.

## Genes
134022570: polyribonucleotide nucleotidyltransferase [K00962; EC 2.7.7.8]
cdk1 (134022598): (RefSeq) cyclin-dependent kinase 1 [K02087; EC 2.7.11.22, 2.7.11.23]
cdk2 (134024644): (RefSeq) cyclin-dependent kinase 2 [K02206; EC 2.7.11.22]
mcm5 (134015671): DNA replication licensing factor MCM5 [K02209; EC 5.6.2.3]
mcm7 (134032671): DNA replication licensing factor MCM7 [K02210; EC 5.6.2.3]
mcm4 (134036302): DNA replication licensing factor MCM4 [K02212; EC 5.6.2.3]
chek1 (134039827): (RefSeq) serine\/threonine-protein kinase Chk1 [K02216; EC 2.7.11.1]
pold1 (134038861): DNA polymerase delta subunit 1 [K02327; EC 2.7.7.7]
pold2 (134014977): DNA polymerase delta subunit 2 [K02328]
mcm2 (134020985): DNA replication licensing factor MCM2 [K02540; EC 5.6.2.3]
mcm3l (134013086): DNA replication licensing factor MCM3 [K02541; EC 5.6.2.3]
mcm3 (134025327): DNA replication licensing factor MCM3 [K02541; EC 5.6.2.3]
mcm6 (134036140): DNA replication licensing factor MCM6 [K02542; EC 5.6.2.3]
mcm6l (134036864): DNA replication licensing factor MCM6 [K02542; EC 5.6.2.3]
rad1 (134033634): cell cycle checkpoint protein [K02830; EC 3.1.11.2]
ssbp1 (134037577): single-strand DNA-binding protein [K03111]
top3b (134011800): DNA topoisomerase III [K03165; EC 5.6.2.1]
top3a (134039612): DNA topoisomerase III [K03165; EC 5.6.2.1]
pold3 (134039903): DNA polymerase delta subunit 3 [K03504]
pold4 (134033746): DNA polymerase delta subunit 4 [K03505]
134009836: cellular tumor antigen p53-like [K04451]
tp53 (134039638): (RefSeq) cellular tumor antigen p53 isoform X1 [K04451]
rad51 (134024649): (RefSeq) DNA repair protein RAD51 homolog 1 [K04482]
atm (134029051): (RefSeq) serine-protein kinase ATM isoform X1 [K04728; EC 2.7.11.1]
atr (134026248): (RefSeq) serine\/threonine-protein kinase ATR [K06640; EC 2.7.11.1]
chek2 (134015003): (RefSeq) serine\/threonine-protein kinase Chk2 isoform X1 [K06641; EC 2.7.11.1]
rad17 (134015080): cell cycle checkpoint protein [K06662]
rpa1 (134029486): (RefSeq) replication protein A 70 kDa DNA-binding subunit [K07466]
mlh1 (134022469): DNA mismatch repair protein MLH1 [K08734]
msh6 (134021836): DNA mismatch repair protein MSH6 [K08737]
brca2 (134029365): breast cancer 2 susceptibility protein [K08775]
mus81 (134015481): crossover junction endonuclease MUS81 [K08991; EC 3.1.22.-]
slx4 (134008570): structure-specific endonuclease subunit SLX4 (BTB/POZ domain-containing protein 12) [K10484]
ube2na (134020847): ubiquitin-conjugating enzyme E2 N [K10580; EC 2.3.2.23]
ube2nb (134037543): ubiquitin-conjugating enzyme E2 N [K10580; EC 2.3.2.23]
herc2 (134010838): E3 ubiquitin-protein ligase HERC2 [K10595; EC 2.3.2.26]
134031159: breast cancer type 1 susceptibility protein [K10605; EC 2.3.2.27]
rad18 (134028963): E3 ubiquitin-protein ligase RAD18 [K10627; EC 2.3.2.27]
bard1 (134017415): BRCA1-associated RING domain protein 1 [K10683]
ube2v1 (134015312): ubiquitin-conjugating enzyme E2 variant [K10704]
134018773: ubiquitin-conjugating enzyme E2 variant [K10704]
ube2v2 (134036307): ubiquitin-conjugating enzyme E2 variant [K10704]
topbp1 (134035101): topoisomerase (DNA) II binding protein 1 [K10728]
recql4 (134006698): ATP-dependent DNA helicase Q4 [K10730; EC 5.6.2.4]
134006867: replication factor A2 [K10739]
rpa2 (134023492): replication factor A2 [K10739]
rpa3 (134040997): replication factor A3 [K10740]
dna2 (134022473): DNA replication ATP-dependent helicase/nuclease Dna2 [K10742; EC 5.6.2.3, 3.1.-.-]
exo1 (134022200): exonuclease 1 [K10746; EC 3.1.-.-]
lig1 (134036994): DNA ligase 1 [K10747; EC 6.5.1.1, 6.5.1.6, 6.5.1.7]
mre11a (134029158): double-strand break repair protein MRE11 [K10865]
rad50 (134013827): DNA repair protein RAD50 [K10866; EC 3.6.-.-]
nbn (134023709): nibrin [K10867]
rad51c (134039413): RAD51-like protein 2 [K10870]
rad51d (134039448): RAD51-like protein 3 [K10871]
rad54l (134013078): DNA repair and recombination protein RAD54 and RAD54-like protein [K10875; EC 5.6.2.-]
rad54b (134023979): DNA repair and recombination protein RAD54B [K10877; EC 5.6.2.-]
xrcc2 (134034878): DNA-repair protein XRCC2 [K10879]
xrcc3 (134024753): DNA-repair protein XRCC3 [K10880]
sem1 (134007004): (RefSeq) 26S proteasome complex subunit SEM1 [K10881]
fancm (134026669): fanconi anemia group M protein [K10896]
wrn (134039093): werner syndrome ATP-dependent helicase [K10900; EC 5.6.2.4]
blm (134021118): bloom syndrome protein [K10901; EC 5.6.2.4]
recql5 (134040992): ATP-dependent DNA helicase Q5 [K10902; EC 5.6.2.4]
hus1 (134035150): HUS1 checkpoint protein [K10903]
atrip (134018876): ATR interacting protein [K10905]
rmi1 (134014992): RecQ-mediated genome instability protein 1 [K10990]
rad9a (134032372): cell cycle checkpoint control protein RAD9A [K10994; EC 3.1.11.2]
134008706: histone H2A-like [K11251]
134021861: histone H2A [K11251]
134024859: histone H2A-like [K11251]
134033393: sister chromatid cohesion protein PDS5 [K11267]
134021854: histone H1-like [K11275]
134021936: histone H1-like [K11275]
134022006: histone H1-like [K11275]
134024849: histone H1-like [K11275]
134024850: histone H1-like [K11275]
134024891: histone H1-like [K11275]
brcc3 (134039744): BRCA1/BRCA2-containing complex subunit 3 [K11864; EC 3.4.19.-]
babam2 (134026362): BRCA1-A complex subunit BRE [K12173]
slx1b (134009930): structure-specific endonuclease subunit SLX1 [K15078; EC 3.6.1.-]
pif1 (134037061): ATP-dependent DNA helicase PIF1 [K15255; EC 5.6.2.3]
gen1 (134024686): holliday junction resolvase GEN1/YEN1 [K15338; EC 3.1.-.-]
brip1 (134029331): fanconi anemia group J protein [K15362; EC 5.6.2.3]
pias4a (134012886): E3 SUMO-protein ligase PIAS4 [K16065; EC 2.3.2.27]
abraxas1 (134038525): BRCA1-A complex subunit Abraxas [K20774]
babam1 (134012844): BRISC and BRCA1-A complex member 1 [K20776]
tp53bp1 (134028558): tumor suppressor p53-binding protein 1 [K20915]
nsmce2 (134022961): E3 SUMO-protein ligase NSE2 [K22756; EC 2.3.2.-]
fignl1 (134022420): fidgetin-like protein 1 [K22766; EC 5.6.2.-]
smc6 (134024684): structural maintenance of chromosomes protein 6 [K22804]
smc6 (134026297): structural maintenance of chromosomes protein 6 [K22804]
spidr (134036301): DNA repair-scaffolding protein [K22806]
nsmce1 (134011210): non-structural maintenance of chromosomes element 1 [K22817; EC 2.3.2.27]
ndnl2 (134019508): non-structural maintenance of chromosomes element 3 [K22823]
nsmce4a (134022076): non-structural maintenance of chromosomes element 4 [K22825]
zswim7 (134039460): zinc finger SWIM domain-containing protein 7 [K25770]
